AMP biosynthesis via de novo pathway in Streptomyces hawaiiensis

Class: Purine metabolism. Proteins placed by automatic annotation (unreviewed entries).

Sub-pathway: AMP from IMP
Step 1 of 2: adenylosuccinate synthase (EC 6.3.4.4). Genes: purA (CEB94_22070, A0A6G5RHI7)
  IMP + L-aspartate + GTP = N(6)-(1,2-dicarboxyethyl)-AMP + GDP + phosphate + 2 H(+) [RHEA:15753]
Step 2 of 2: adenylosuccinate lyase (EC 4.3.2.2). Genes: CEB94_06665 (A0A6G5R8R5)
  N(6)-(1,2-dicarboxyethyl)-AMP = fumarate + AMP [RHEA:16853]
  (2S)-2-[5-amino-1-(5-phospho-beta-D-ribosyl)imidazole-4-carboxamido]succinate = 5-amino-1-(5-phospho-beta-D-ribosyl)imidazole-4-carboxamide + fumarate [RHEA:23920]
